Organism: Micromonospora viridifaciens. Proteins placed by automatic annotation (unreviewed entries).

Sub-pathway: pyridoxal 5'-phosphate from pyridoxine 5'-phosphate
Step 1 of 1: pyridoxal 5'-phosphate synthase (EC 1.4.3.5). Genes: pdxH (GA0074695_6438, A0A1C5A0J5)
  pyridoxine 5'-phosphate + O2 = pyridoxal 5'-phosphate + H2O2 [RHEA:15149]
  pyridoxamine 5'-phosphate + O2 + H2O = pyridoxal 5'-phosphate + H2O2 + NH4(+) [RHEA:15817]

Pathway: pyridoxal 5'-phosphate salvage (cofactor metabolism) in Micromonospora viridifaciens.
